AGORA2 Paeniclostridium sordellii AF05 25: Galactose metabolism
Organism: Paeniclostridium sordellii AF05 25
6 reactions and 10 genes.
Reactions are grouped by the subsystem they have in other AGORA2 strains.

1. UTP-Glucose-1-Phosphate Uridylyltransferase (GALU), EC 2.7.7.9
   D-Glucose 1-phosphate + H+ + UTP <-> Diphosphate + UDPglucose  (cytoplasm)
   Genes: Paeniclostridium_sordellii_AF05_25__.RAST.CDS.2326 or Paeniclostridium_sordellii_AF05_25__.RAST.CDS.187 or Paeniclostridium_sordellii_AF05_25__.RAST.CDS.1606
   MetaNetX MNXR69105

2. UDPglucose 4-Epimerase (UDPG4E), EC 5.1.3.2
   UDPglucose <-> UDP-D-galactose(2-)  (cytoplasm)
   Genes: Paeniclostridium_sordellii_AF05_25__.RAST.CDS.1343 or Paeniclostridium_sordellii_AF05_25__.RAST.CDS.186
   KEGG R00291; MetaNetX MNXR105057

3. Galactose-1-Phosphate Uridylyltransferase (GALT), EC 2.7.7.10, 2.7.7.64
   D-galactopyranose 1-phosphate + H+ + UTP <-> Diphosphate + UDP-D-galactose(2-)  (cytoplasm)
   Genes: Paeniclostridium_sordellii_AF05_25__.RAST.CDS.3402 or Paeniclostridium_sordellii_AF05_25__.RAST.CDS.2007
   Rhea 14212; KEGG R00502; MetaNetX MNXR100014

4. b-galactosidase (LACZ), EC 3.2.1.23
   H2O + Lactose -> D-Galactose + D-glucose  (cytoplasm)
   Genes: Paeniclostridium_sordellii_AF05_25__.RAST.CDS.551
   MetaNetX MNXR93705

5. Galactokinase (GALK), EC 2.7.1.6
   ATP + D-Galactose -> ADP + D-galactopyranose 1-phosphate + H+  (cytoplasm)
   Genes: Paeniclostridium_sordellii_AF05_25__.RAST.CDS.3401
   MetaNetX MNXR32659

6. Tagatose-bisphosphate aldolase (TGBPA), EC 4.1.2.40
   D-Tagatose 1,6-biphosphate <-> Dihydroxyacetone phosphate + Glyceraldehyde 3-phosphate  (cytoplasm)
   Genes: Paeniclostridium_sordellii_AF05_25__.RAST.CDS.2436
   MetaNetX MNXR51075

Genes: Paeniclostridium_sordellii_AF05_25__.RAST.CDS.3401, Paeniclostridium_sordellii_AF05_25__.RAST.CDS.3402, Paeniclostridium_sordellii_AF05_25__.RAST.CDS.2007, Paeniclostridium_sordellii_AF05_25__.RAST.CDS.2326, Paeniclostridium_sordellii_AF05_25__.RAST.CDS.187, Paeniclostridium_sordellii_AF05_25__.RAST.CDS.1606, Paeniclostridium_sordellii_AF05_25__.RAST.CDS.551, Paeniclostridium_sordellii_AF05_25__.RAST.CDS.2436, Paeniclostridium_sordellii_AF05_25__.RAST.CDS.1343, Paeniclostridium_sordellii_AF05_25__.RAST.CDS.186